EMBL GEMs Marinobacter nanhaiticus D15 8W: Transport, Outer Membrane Porin
Organism: Marinobacter nanhaiticus D15 8W
69 reactions and 7 genes.
The model file names no subsystems; reactions are grouped by the subsystem or pathway that their identifiers have in BiGG, VMH, KEGG or MetaCyc, so a group may be only a fragment of its pathway.

reaction | equation | compartment | EC | gene rule | PMID
5-Dehydro-D-gluconate transport via diffusion (extracellular to periplasm) | 5-Dehydro-D-gluconate [extracellular space] <=> 5-Dehydro-D-gluconate [periplasm] | several | - | - | -
Acetate transport via diffusion (extracellular to periplasm) | Acetate [extracellular space] <=> Acetate [periplasm] | several | - | WP_004578801.1 or WP_004579687.1 | -
Adenine transport via diffusion (extracellular to periplasm) | Adenine [extracellular space] <=> Adenine [periplasm] | several | - | - | -
L-alanine transport via diffusion (extracellular to periplasm) | L-Alanine [extracellular space] <=> L-Alanine [periplasm] | several | - | - | -
GlcNAc-anhMurNAc transport via diffusion (extracellular to periplasm) | N-Acetyl-D-glucosamine(anhydrous)N-Acetylmuramic acid [extracellular space] <=> N-Acetyl-D-glucosamine(anhydrous)N-Acetylmuramic acid [periplasm] | several | - | - | -
L-asparagine transport via diffusion (extracellular to periplasm) | L-Asparagine [extracellular space] <=> L-Asparagine [periplasm] | several | - | - | -
Arsenite transport via diffusion (extracellular to periplasm) | Arsenite [extracellular space] <=> Arsenite [periplasm] | several | - | - | -
L-aspartate transport via diffusion (extracellular to periplasm) | L-Aspartate [extracellular space] <=> L-Aspartate [periplasm] | several | - | - | -
Butyrate transport via diffusion (extracellular to periplasm) | Butyrate (n-C4:0) [extracellular space] <=> Butyrate (n-C4:0) [periplasm] | several | - | WP_004578801.1 or WP_004579687.1 | -
Calcium (Ca+2) transport via diffusion (extracellular to periplasm) | Calcium [extracellular space] <=> Calcium [periplasm] | several | 3.6.3.8 | WP_004578801.1 or WP_004579687.1 | -
Cadmium (Cd+2) transport via diffusion (extracellular to periplasm) | Cadmium [extracellular space] <=> Cadmium [periplasm] | several | - | WP_004578801.1 or WP_004579687.1 | -
Choline transport via diffusion (extracellular to periplasm) | Choline [extracellular space] <=> Choline [periplasm] | several | - | - | -
Chloride (Cl-1) transport via diffusion (extracellular to periplasm) | Chloride [extracellular space] <=> Chloride [periplasm] | several | - | WP_004578801.1 or WP_004579687.1 | -
CO2 transport via diffusion (extracellular to periplasm) | CO2 [extracellular space] <=> CO2 [periplasm] | several | - | WP_004578801.1 or WP_004579687.1 | -
Cobalt (Co+2) transport via diffusion (extracellular to periplasm) | Co2+ [extracellular space] <=> Co2+ [periplasm] | several | - | WP_004578801.1 or WP_004579687.1 | -
Cytosine transport via diffusion (extracellular to periplasm) | Cytosine [extracellular space] <=> Cytosine [periplasm] | several | - | - | -
Copper (Cu+2) transport via diffusion (extracellular to periplasm) | Cu2+ [extracellular space] <=> Cu2+ [periplasm] | several | - | WP_004578801.1 or WP_004579687.1 | -
Copper (Cu+1) transport via diffusion (extracellular to periplasm) | Cu+ [extracellular space] <=> Cu+ [periplasm] | several | - | WP_004578801.1 or WP_004579687.1 | -
Cyanate transport via diffusion (extracellular to periplasm) | Cyanate [extracellular space] <=> Cyanate [periplasm] | several | - | - | -
D-arabinose transport via diffusion (extracellular to periplasm) | D Arabinose [extracellular space] <=> D Arabinose [periplasm] | several | - | WP_004583038.1 | -
Decanoate transport via diffusion (extracellular to periplasm) | Decanoate (n-C10:0) [extracellular space] <=> Decanoate (n-C10:0) [periplasm] | several | - | - | -
Ethanol transport via diffusion (extracellular to periplasm) | Ethanol [extracellular space] <=> Ethanol [periplasm] | several | - | WP_004578801.1 or WP_004579687.1 | -
Iron (II) transport via diffusion (extracellular to periplasm) | Fe2+ [extracellular space] <=> Fe2+ [periplasm] | several | - | WP_004578801.1 or WP_004579687.1 | -
Iron (III) transport via diffusion (extracellular to periplasm) | Fe3+ [extracellular space] <=> Fe3+ [periplasm] | several | - | WP_004578801.1 or WP_004579687.1 | -
Formamide transport via diffusion extracellular to periplasm | Formamide [extracellular space] <=> Formamide [periplasm] | several | - | - | -
Formate transport via diffusion (extracellular to periplasm) | Formate [extracellular space] <=> Formate [periplasm] | several | - | WP_004578801.1 or WP_004579687.1 | -
Glycero-3-phosphoethanolamine transport via diffusion (extracellular to periplasm) | Sn-Glycero-3-phosphoethanolamine [extracellular space] <=> Sn-Glycero-3-phosphoethanolamine [periplasm] | several | - | - | -
Glycerophoglycerol transport via diffusion (extracellular to periplasm) | Glycerophosphoglycerol [extracellular space] <=> Glycerophosphoglycerol [periplasm] | several | - | - | -
Glucose transport via diffusion (extracellular to periplasm) | D-Glucose [extracellular space] <=> D-Glucose [periplasm] | several | - | WP_004579878.1 | -
D-glucuronat transport via diffusion (extracellular to periplasm) | D-Glucuronate [extracellular space] <=> D-Glucuronate [periplasm] | several | - | WP_004578801.1 or WP_004579687.1 | -
Glycine betaine transport via diffusion (extracellular to periplasm) | Glycine betaine [extracellular space] <=> Glycine betaine [periplasm] | several | - | - | -
Glycolate transport via diffusion (extracellular to periplasm) | Glycolate [extracellular space] <=> Glycolate [periplasm] | several | - | - | -
Glycerol transport via diffusion (extracellular to periplasm) | Glycerol [extracellular space] <=> Glycerol [periplasm] | several | - | WP_004578801.1 or WP_004579687.1 | -
Glycine transport via diffusion (extracellular to periplasm) | Glycine [extracellular space] <=> Glycine [periplasm] | several | - | - | -
H2O transport via diffusion (extracellular to periplasm) | H2O [extracellular space] <=> H2O [periplasm] | several | - | WP_004578801.1 or WP_004579687.1 or WP_004580695.1 or WP_004581761.1 or WP_040883852.1 (can also be spontaneous) | -
Hydrogen transport via diffusion (extracellular to periplasm) | H2 [extracellular space] <=> H2 [periplasm] | several | - | WP_004578801.1 or WP_004579687.1 | -
Proton transport via diffusion (extracellular to periplasm) | H+ [extracellular space] <=> H+ [periplasm] | several | - | WP_004578801.1 or WP_004579687.1 | -
Hypoxanthine transport via diffusion (extracellular to periplasm) | Hypoxanthine [extracellular space] <=> Hypoxanthine [periplasm] | several | - | WP_004578801.1 or WP_004579687.1 | -
L-isoleucine transport via diffusion (extracellular to periplasm) | L-Isoleucine [extracellular space] <=> L-Isoleucine [periplasm] | several | - | WP_004578801.1 or WP_004579687.1 | -
Inositol transport via diffusion (extracellular to periplasm) | Myo-Inositol [extracellular space] <=> Myo-Inositol [periplasm] | several | - | - | -
Potassium transport via diffusion (extracellular to periplasm) | Potassium [extracellular space] <=> Potassium [periplasm] | several | - | WP_004578801.1 or WP_004579687.1 | -
L-leucine transport via diffusion (extracellular to periplasm) | L-Leucine [extracellular space] <=> L-Leucine [periplasm] | several | - | WP_004578801.1 or WP_004579687.1 | -
L-lysine transport via diffusion (extracellular to periplasm) | L-Lysine [extracellular space] <=> L-Lysine [periplasm] | several | - | WP_004578801.1 or WP_004579687.1 | -
Methanol transport via diffusion (extracellular to periplasm) | Methanol [extracellular space] <=> Methanol [periplasm] | several | - | WP_004578801.1 or WP_004579687.1 | -
L-methionine transport via diffusion (extracellular to periplasm) | L-Methionine [extracellular space] <=> L-Methionine [periplasm] | several | - | - | -
Magnesium (Mg+2) transport via diffusion (extracellular to periplasm) | Magnesium [extracellular space] <=> Magnesium [periplasm] | several | - | WP_004578801.1 or WP_004579687.1 | -
Manganese (Mn+2) transport via diffusion (extracellular to periplasm) | Mn2+ [extracellular space] <=> Mn2+ [periplasm] | several | - | WP_004578801.1 or WP_004579687.1 | -
Molybdate transport via diffusion (extracellular to periplasm) | Molybdate [extracellular space] <=> Molybdate [periplasm] | several | - | WP_004578801.1 or WP_004579687.1 | -
Methanesulfonate transport via diffusion (extracellular to periplasm) | Methanesulfonate [extracellular space] <=> Methanesulfonate [periplasm] | several | - | WP_004578801.1 or WP_004579687.1 | -
Nitrious oxide transport via diffusion (extracellular to periplasm) | Nitrous oxide [extracellular space] <=> Nitrous oxide [periplasm] | several | - | - | -
Sodium transport via diffusion (extracellular to periplasm) | Sodium [extracellular space] <=> Sodium [periplasm] | several | - | WP_004578801.1 or WP_004579687.1 | -
Ammonia transport via diffusion (extracellular to periplasm) | Ammonium [extracellular space] <=> Ammonium [periplasm] | several | - | WP_004578801.1 or WP_004579687.1 (can also be spontaneous) | -
Nickel transport via diffusion (extracellular to periplasm) | Nickel [extracellular space] <=> Nickel [periplasm] | several | - | WP_004578801.1 or WP_004579687.1 | -
Nitrite transport via diffusion (extracellular to periplasm) | Nitrite [extracellular space] <=> Nitrite [periplasm] | several | - | WP_004578801.1 or WP_004579687.1 | -
Nitrate transport via diffusion (extracellular to periplasm) | Nitrate [extracellular space] <=> Nitrate [periplasm] | several | - | WP_004578801.1 or WP_004579687.1 | -
Octanoate transport via diffusion (extracellular to periplasm) | Octanoate (n-C8:0) [extracellular space] <=> Octanoate (n-C8:0) [periplasm] | several | - | - | -
Phenethylacetaldehyde transport via diffusion (extracellular to periplasm) | Phenylacetaldehyde [extracellular space] <=> Phenylacetaldehyde [periplasm] | several | - | - | -
Phosphate transport via diffusion (extracellular to periplasm) | Phosphate [extracellular space] <=> Phosphate [periplasm] | several | - | WP_004578801.1 or WP_004579687.1 | -
Propionate transport via diffusion | Propionate (n-C3:0) [extracellular space] <=> Propionate (n-C3:0) [periplasm] | several | - | WP_004578801.1 or WP_004579687.1 | -
L-Prolinylglycine transport via diffusion (extracellular to periplasm) | L-Prolinylglycine [extracellular space] <=> L-Prolinylglycine [periplasm] | several | - | - | -
L-proline transport via diffusion (extracellular to periplasm) | L-Proline [extracellular space] <=> L-Proline [periplasm] | several | - | - | -
Pyruvate transport via diffusion (extracellular to periplasm) | Pyruvate [extracellular space] <=> Pyruvate [periplasm] | several | - | WP_004578801.1 or WP_004579687.1 | -
Ribose transport via diffusion (extracellular to periplasm) | D-Ribose [extracellular space] <=> D-Ribose [periplasm] | several | - | - | -
Sulfate transport via diffusion (extracellular to periplasm) | Sulfate [extracellular space] <=> Sulfate [periplasm] | several | - | WP_004578801.1 or WP_004579687.1 | -
Spermidine transport via diffusion (extracellular to periplasm) | Spermidine [extracellular space] <=> Spermidine [periplasm] | several | - | - | -
Taurine transport via diffusion (extracellular to periplasm) | Taurine [extracellular space] <=> Taurine [periplasm] | several | - | WP_004578801.1 or WP_004579687.1 | -
Thiosulfate transport via diffusion (extracellular to periplasm) | Thiosulfate [extracellular space] <=> Thiosulfate [periplasm] | several | - | WP_004578801.1 or WP_004579687.1 | -
L-valine transport via diffusion (extracellular to periplasm) | L-Valine [extracellular space] <=> L-Valine [periplasm] | several | - | WP_004578801.1 or WP_004579687.1 | -
Zinc (Zn+2) transport via diffusion (extracellular to periplasm) | Zinc [extracellular space] <=> Zinc [periplasm] | several | - | WP_004578801.1 or WP_004579687.1 | -

Genes: WP_004578801.1, WP_004579687.1, WP_004583038.1, WP_004579878.1, WP_004580695.1, WP_004581761.1, WP_040883852.1